One subsystem of AGORA2 Alistipes finegoldii DSM 17242, a genome-scale metabolic model of Alistipes finegoldii DSM 17242, version 2.01: 8 reactions and 9 genes.

1. N-acetylglutamate synthase, EC 2.3.1.1
   Acetyl-CoA + L-glutamate → N-acetyl-L-glutamate(2-) + CoA + H+  (cytosol)
   Genes: 679935.3.1644_3.peg

2. Acetylornithine deacetylase, reversible, EC 3.5.1.14, 3.5.1.16
   N(2)-acetyl-L-ornithine + H2O ⇌ Acetate + Ornithine  (cytosol)
   Genes: 679935.3.1183_8.peg or 679935.3.1641_8.peg

3. L Citrulline N5 carbamoyldihydrolase
   L-citrulline + H2O + 2 H+ ⇌ CO2 + Ammonium + Ornithine  (cytosol)
   Genes: g.27343.CDS.1965 or g.27343.CDS.1236

4. ornithine carbamoyltransferase, EC 2.1.3.3
   Carbamoyl phosphate + Ornithine ⇌ L-citrulline + H+ + phosphate  (cytosol)
   Genes: 679935.3.1640_22.peg

5. Ornithine Decarboxylase, EC 4.1.1.17
   H+ + Ornithine → CO2 + Putrescine  (cytosol)
   Genes: g.27343.CDS.3064

6. N-acetyl-g-glutamyl-phosphate reductase, EC 1.2.1.38
   2-acetamido-5-oxopentanoate + NADP+ + phosphate ⇌ N-acetyl-L-gamma-glutamyl phosphate(3-) + H+ + NADPH  (cytosol)
   Genes: 679935.3.1639_5.peg

7. L-Glutamate 5-Semialdehyde Dehydratase (Spontaneous)
   L-Glutamate 5-semialdehyde → 1-Pyrroline-5-carboxylate + H2O + H+  (cytosol)

8. 2-Oxoglutaramate Amidohydrolase, EC 3.5.1.111, 3.5.1.3
   2-oxoglutaramate + H2O → 2-Oxoglutarate + Ammonium  (cytosol)
   Genes: g.27343.CDS.429

Subsystem: Urea cycle